KBase model GCF_000263195.1: Reactions with no subsystem (part 1 of 2)
Organism: Emticicia oligotrophica DSM 17448
210 reactions and 196 genes.

1. FACOAL160(ISO) (rxn05250_c0), EC 6.2.1.3
   ATP + CoA + fa6 -> PPi + AMP + fa6coa  (cytosol)
   Genes: EMTOL_RS20745 and EMTOL_RS08955 and EMTOL_RS01645 and EMTOL_RS01405 and EMTOL_RS11190 and EMTOL_RS07900 and EMTOL_RS05560

2. isohexadecanoyl-1-acylglycerol-3-phosphate O-acyltransferase (rxn10219_c0), EC 2.3.1.51
   fa6coa + 1-isohexadecanoyl-sn-glycerol 3-phosphate -> CoA + H+ + 1,2-diisohexadecanoyl-sn-glycerol 3-phosphate  (cytosol)
   Genes: EMTOL_RS07885 and EMTOL_RS06190

3. isohexadecanoyl-phosphatidate cytidylyltransferase (rxn10225_c0), EC 2.7.7.41
   CTP + 1,2-diisohexadecanoyl-sn-glycerol 3-phosphate <-> PPi + H+ + CDP-1,2-diisohexadecanoylglycerol  (cytosol)
   Genes: EMTOL_RS13925

4. isohexadecanoyl-CDPdiacylglycerol-serine O-phosphatidyltransferase (rxn10231_c0), EC 2.7.8.8
   L-Serine + CDP-1,2-diisohexadecanoylglycerol -> CMP + 2 H+ + Diisohexadecanoylphosphatidylserine  (cytosol)
   Genes: EMTOL_RS11915

5. isohexadecanoyl-phosphatidylserine decarboxylase (rxn10237_c0), EC 4.1.1.65
   2 H+ + Diisohexadecanoylphosphatidylserine <-> CO2 + Diisohexadecanoylphosphatidylethanolamine  (cytosol)
   Genes: EMTOL_RS08220

6. isohexadecanoyl-Diacylglycerol kinase (rxn10258_c0), EC 2.7.1.107
   ATP + 1,2-Diisohexadecanoyl-sn-glycerol <-> ADP + 1,2-diisohexadecanoyl-sn-glycerol 3-phosphate  (cytosol)
   Genes: EMTOL_RS02750

7. isohexadecanoyl-glycerol-3-phosphate O-acyltransferase (rxn10210_c0), EC 2.3.1.15
   Glycerol-3-phosphate + fa6coa -> CoA + 1-isohexadecanoyl-sn-glycerol 3-phosphate  (cytosol)
   Genes: EMTOL_RS06365 and EMTOL_RS09785

8. 14-methyl-pentadecanoyl-ACP:[acyl-carrier-protein] transferase (rxn05456_c0), EC 2.3.1.0
   CoA + 2 H+ + 14-methyl-pentadecanoyl-ACP <-> fa6coa + ACP  (cytosol)
   Genes: EMTOL_RS07890

9. [Acyl-carrier-protein] acetyltransferase (rxn05457_c0)
   CoA + Myristoyl-ACP <-> Myristoyl-CoA + ACP  (cytosol)
   Genes: EMTOL_RS07890

10. myristoyl-glycerol-3-phosphate O-acyltransferase (rxn10203_c0), EC 2.3.1.15
   Glycerol-3-phosphate + Myristoyl-CoA -> CoA + 1-tetradecanoyl-sn-glycerol 3-phosphate  (cytosol)
   Genes: EMTOL_RS06365 and EMTOL_RS09785

11. myristoyl-1-acylglycerol-3-phosphate O-acyltransferase (rxn10212_c0), EC 2.3.1.51
   H+ + Myristoyl-CoA + 1-tetradecanoyl-sn-glycerol 3-phosphate -> CoA + 1,2-ditetradecanoyl-sn-glycerol 3-phosphate  (cytosol)
   Genes: EMTOL_RS06190 and EMTOL_RS07885

12. stearyl-ACP:[acyl-carrier-protein] transferase (rxn05459_c0), EC 2.3.1.3
   CoA + H+ + Octodecanoyl-ACP <-> strcoa + ACP  (cytosol)
   Genes: EMTOL_RS07890

13. stearoyl-1-acylglycerol-3-phosphate O-acyltransferase (rxn10213_c0), EC 2.3.1.51
   H+ + strcoa + 1-octadecanoyl-sn-glycerol 3-phosphate -> CoA + 1,2-dioctadecanoyl-sn-glycerol 3-phosphate  (cytosol)
   Genes: EMTOL_RS06190 and EMTOL_RS07885

14. 13-methyl-tetra-decanoyl-ACP:[acyl-carrier-protein] transferase (rxn05453_c0), EC 2.3.1.0
   CoA + 2 H+ + 13-methyl-tetra-decanoyl-ACP <-> fa3coa + ACP  (cytosol)
   Genes: EMTOL_RS07890

15. isopentadecanoyl-glycerol-3-phosphate O-acyltransferase (rxn10208_c0), EC 2.3.1.15
   Glycerol-3-phosphate + fa3coa -> CoA + 1-isopentadecanoyl-sn-glycerol 3-phosphate  (cytosol)
   Genes: EMTOL_RS06365 and EMTOL_RS09785

16. isopentadecanoyl-1-acylglycerol-3-phosphate O-acyltransferase (rxn10217_c0), EC 2.3.1.51
   fa3coa + 1-isopentadecanoyl-sn-glycerol 3-phosphate -> CoA + H+ + 1,2-diisopentadecanoyl-sn-glycerol 3-phosphate  (cytosol)
   Genes: EMTOL_RS07885 and EMTOL_RS06190

17. isopentadecanoyl-Diacylglycerol kinase (rxn10256_c0), EC 2.7.1.107
   ATP + 1,2-Diisopentadecanoyl-sn-glycerol <-> ADP + 1,2-diisopentadecanoyl-sn-glycerol 3-phosphate  (cytosol)
   Genes: EMTOL_RS02750

18. isopentadecanoyl-phosphatidate cytidylyltransferase (rxn10223_c0), EC 2.7.7.41
   CTP + 1,2-diisopentadecanoyl-sn-glycerol 3-phosphate <-> PPi + H+ + CDP-1,2-diisopentadecanoylglycerol  (cytosol)
   Genes: EMTOL_RS13925

19. isopentadecanoyl-CDPdiacylglycerol-serine O-phosphatidyltransferase (rxn10229_c0), EC 2.7.8.8
   L-Serine + CDP-1,2-diisopentadecanoylglycerol -> CMP + 2 H+ + Diisopentadecanoylphosphatidylserine  (cytosol)
   Genes: EMTOL_RS11915

20. isopentadecanoyl-phosphatidylserine decarboxylase (rxn10235_c0), EC 4.1.1.65
   2 H+ + Diisopentadecanoylphosphatidylserine <-> CO2 + Diisopentadecanoylphosphatidylethanolamine  (cytosol)
   Genes: EMTOL_RS08220

21. 2-methylbutanoyl-CoA:[acyl-carrier-protein] transferase (rxn05358_c0), EC 2.3.1.0
   2-Methylbutyryl-CoA + ACP <-> CoA + H+ + 2-methylbutyryl-ACP  (cytosol)
   Genes: EMTOL_RS07890

22. 4-methyl-3-oxo-hexanoyl-ACP:malonyl-[acyl-carrier-protein] C-acyltransferase (decarboxylating) (rxn05359_c0), EC 2.3.1.0
   Malonyl-acyl-carrierprotein- + 2-methylbutyryl-ACP -> CO2 + ACP + 4-methyl-3-oxo-hexanoyl-ACP  (cytosol)
   Genes: EMTOL_RS03285 and EMTOL_RS08080 and EMTOL_RS03300 and EMTOL_RS09780

23. 2-methylpropionyl-CoA:[acyl-carrier-protein] transferase (rxn05408_c0), EC 2.3.1.0
   Isobutyryl-CoA + ACP <-> CoA + H+ + isobutyryl-ACP  (cytosol)
   Genes: EMTOL_RS07890

24. 2-methylpropionyl-ACP:malonyl-[acyl-carrier-protein] C-acyltransferase (decarboxylating) (rxn05409_c0), EC 2.3.1.0
   Malonyl-acyl-carrierprotein- + isobutyryl-ACP -> CO2 + ACP + 4-methyl-3-oxo-pentanoyl-ACP  (cytosol)
   Genes: EMTOL_RS09780 and EMTOL_RS08080 and EMTOL_RS03285 and EMTOL_RS03300

25. 14-methyl-hexa-decanoyl-ACP:[acyl-carrier-protein] transferase (rxn05452_c0), EC 2.3.1.0
   CoA + 2 H+ + 14-methyl-hexa-decanoyl-ACP <-> fa12coa + ACP  (cytosol)
   Genes: EMTOL_RS07890

26. anteisoheptadecanoyl-1-acylglycerol-3-phosphate O-acyltransferase (rxn10215_c0), EC 2.3.1.51
   fa12coa + 1-anteisoheptadecanoyl-sn-glycerol 3-phosphate -> CoA + H+ + 1,2-dianteisoheptadecanoyl-sn-glycerol 3-phosphate  (cytosol)
   Genes: EMTOL_RS07885 and EMTOL_RS06190

27. anteisoheptadecanoyl-Diacylglycerol kinase (rxn10254_c0), EC 2.7.1.107
   ATP + 1,2-Dianteisoheptadecanoyl-sn-glycerol <-> ADP + 1,2-dianteisoheptadecanoyl-sn-glycerol 3-phosphate  (cytosol)
   Genes: EMTOL_RS02750

28. anteisoheptadecanoyl-phosphatidate cytidylyltransferase (rxn10221_c0), EC 2.7.7.41
   CTP + 1,2-dianteisoheptadecanoyl-sn-glycerol 3-phosphate <-> PPi + H+ + CDP-1,2-dianteisoheptadecanoylglycerol  (cytosol)
   Genes: EMTOL_RS13925

29. anteisoheptadecanoyl-CDPdiacylglycerol-serine O-phosphatidyltransferase (rxn10227_c0), EC 2.7.8.8
   L-Serine + CDP-1,2-dianteisoheptadecanoylglycerol -> CMP + 2 H+ + Dianteisoheptadecanoylphosphatidylserine  (cytosol)
   Genes: EMTOL_RS11915

30. anteisoheptadecanoyl-phosphatidylserine decarboxylase (rxn10233_c0), EC 4.1.1.65
   2 H+ + Dianteisoheptadecanoylphosphatidylserine <-> CO2 + Dianteisoheptadecanoylphosphatidylethanolamine  (cytosol)
   Genes: EMTOL_RS08220

31. GramNegativeBiomass auto biomass (bio1_biomass)
   35.5403 H2O + 40.1102 ATP + 0.00309647 NAD + 0.00309647 NADP + 0.00309647 CoA + 0.00309647 FAD + 0.00309647 Pyridoxal phosphate + 0.00309647 S-Adenosyl-L-methionine + 0.219088 L-Glutamate + 0.00309647 Heme + 0.00309647 Mn2+ + 0.50987 Glycine + 0.00309647 Zn2+ + 0.427934 L-Alanine + 0.135407 GTP + 0.285438 L-Lysine + 0.200831 L-Aspartate + 0.00309647 GSH + 0.00309647 Sulfate + 0.246697 L-Arginine + 0.0841036 CTP + 0.219088 L-Glutamine + 0.179456 L-Serine + 0.00309647 TPP + 0.00309647 Cu2+ + 0.127801 L-Methionine + 0.0908319 UTP + 0.00309647 Ca2+ + 0.0472019 L-Tryptophan + 0.154519 L-Phenylalanine + 0.120677 L-Tyrosine + 0.0761465 L-Cysteine + 0.00309647 Tetrahydrofolate + 0.00309647 Cl- + 0.375389 L-Leucine + 0.0206377 dATP + 0.00309647 Putrescine + 0.0792636 L-Histidine + 0.184355 L-Proline + 0.200831 L-Asparagine + 0.00309647 Co2+ + 0.352233 L-Valine + 0.211073 L-Threonine + 0.00309647 Calomide + 0.00309647 10-Formyltetrahydrofolate + 0.00309647 K+ + 0.00309647 Riboflavin + 0.0114084 dGTP + 0.00309647 Mg + 0.00309647 Spermidine + 0.241799 L-Isoleucine + 0.00309647 5-Methyltetrahydrofolate + 0.0114084 dCTP + 0.0206377 TTP + 0.00309647 Siroheme + 0.0250106 Bactoprenyl diphosphate + 0.00309647 Fe2+ + 0.00309647 fe3 + 0.00309647 ACP + 0.00309647 2-Demethylmenaquinone 8 + 0.0250106 core oligosaccharide lipid A + 0.00309647 Menaquinone 8 + 0.010648 phosphatidylethanolamine dioctadecanoyl + 0.010648 Phosphatidylglycerol dioctadecanoyl + 0.00309647 Ubiquinone-8 + 0.0250106 Peptidoglycan polymer (n subunits) + 0.010648 Diisoheptadecanoylphosphatidylethanolamine + 0.010648 Dianteisoheptadecanoylphosphatidylethanolamine + 0.010648 Diisoheptadecanoylphosphatidylglycerol + 0.010648 Dianteisoheptadecanoylphosphatidylglycerol + 0.010648 Stearoylcardiolipin (B. subtilis) + 0.010648 Isoheptadecanoylcardiolipin (B. subtilis) + 0.010648 Anteisoheptadecanoylcardiolipin (B. subtilis) + Protein biosynthesis + DNA replication + RNA transcription -> 40 ADP + 39.9969 Phosphate + 0.48461 PPi + 40 H+ + 0.00309647 Dimethylbenzimidazole + 0.00309647 Cobinamide + Biomass + 0.00309647 apo-ACP + 0.0250106 Peptidoglycan polymer (n-1 subunits)  (cytosol)

32. Teichoic acid (glucose substituted) export (rxn10195_c0), EC 3.6.3.40
   Prenol-45n teichoic acid-glucose substituted + Peptidoglycan polymer (n-1 subunits) <-> H+ + Undecaprenylphosphate + glycerol teichoic acid (n=45), linked, glucose substituted  (cytosol)
   Genes: EMTOL_RS18085

33. Teichoic acid (unsubstituted) export (rxn10194_c0), EC 3.6.3.40
   Prenol-45n teichoic acid + Peptidoglycan polymer (n-1 subunits) <-> H+ + Undecaprenylphosphate + glycerol teichoic acid (n=45), linked, unsubstituted  (cytosol)
   Genes: EMTOL_RS18085

34. Teichoic acid (D-alanine substituted) export (rxn10196_c0), EC 3.6.3.40
   Prenol-45n teichoic acid-alanine substituted + Peptidoglycan polymer (n-1 subunits) <-> H+ + Undecaprenylphosphate + glycerol teichoic acid (n=45), linked, D-ala substituted  (cytosol)
   Genes: EMTOL_RS18085

35. Peptidoglycan subunit synthesis (rxn10199_c0)
   Undecaprenyl-diphospho-N-acetylmuramoyl--N-acetylglucosamine-L-ala-D-glu-meso-2-6-diaminopimeloyl-D-ala-D-ala + Peptidoglycan polymer (n-1 subunits) <-> Bactoprenyl diphosphate + Peptidoglycan polymer (n subunits)  (cytosol)
   Genes: EMTOL_RS11825 and EMTOL_RS14465

36. anteisoheptadecanoyl-CDPdiacylglycerol:sn-glycerol-3-phosphate 3-phosphatidyltransferase (rxn10260_c0), EC 2.7.8.5
   Glycerol-3-phosphate + CDP-1,2-dianteisoheptadecanoylglycerol -> CMP + Dianteisoheptadecanoylphosphatidylglycerophosphate  (cytosol)

37. anteisoheptadecanoyl-Phosphatidylglycerophosphate phosphohydrolase (rxn10266_c0), EC 3.1.3.27
   H2O + Dianteisoheptadecanoylphosphatidylglycerophosphate -> Phosphate + H+ + Dianteisoheptadecanoylphosphatidylglycerol  (cytosol)

38. anteisoheptadecanoyl-cardiolipin synthase (rxn10338_c0)
   2 Dianteisoheptadecanoylphosphatidylglycerol -> Glycerol + Anteisoheptadecanoylcardiolipin (B. subtilis)  (cytosol)

39. anteisoheptadecanoyl-glycerol-3-phosphate O-acyltransferase (rxn10206_c0), EC 2.3.1.15
   Glycerol-3-phosphate + fa12coa -> CoA + 1-anteisoheptadecanoyl-sn-glycerol 3-phosphate  (cytosol)
   Genes: EMTOL_RS06365 and EMTOL_RS09785

40. 12-methyl-tetra-decanoyl-ACP:[acyl-carrier-protein] transferase (rxn05451_c0), EC 2.3.1.0
   CoA + 2 H+ + 12-methyl-tetra-decanoyl-ACP <-> fa4coa + ACP  (cytosol)
   Genes: EMTOL_RS07890

41. anteisopentadecanoyl-glycerol-3-phosphate O-acyltransferase (rxn10209_c0), EC 2.3.1.15
   Glycerol-3-phosphate + fa4coa -> CoA + 1-anteisopentadecanoyl-sn-glycerol 3-phosphate  (cytosol)
   Genes: EMTOL_RS06365 and EMTOL_RS09785

42. anteisopentadecanoyl-1-acylglycerol-3-phosphate O-acyltransferase (rxn10218_c0), EC 2.3.1.51
   fa4coa + 1-anteisopentadecanoyl-sn-glycerol 3-phosphate -> CoA + H+ + 1,2-dianteisopentadecanoyl-sn-glycerol 3-phosphate  (cytosol)
   Genes: EMTOL_RS06190 and EMTOL_RS07885

43. anteisopentadecanoyl-phosphatidate cytidylyltransferase (rxn10224_c0), EC 2.7.7.41
   CTP + 1,2-dianteisopentadecanoyl-sn-glycerol 3-phosphate <-> PPi + H+ + CDP-1,2-dianteisopentadecanoylglycerol  (cytosol)
   Genes: EMTOL_RS13925

44. anteisopentadecanoyl-CDPdiacylglycerol-serine O-phosphatidyltransferase (rxn10230_c0), EC 2.7.8.8
   L-Serine + CDP-1,2-dianteisopentadecanoylglycerol -> CMP + 2 H+ + Dianteisopentadecanoylphosphatidylserine  (cytosol)
   Genes: EMTOL_RS11915

45. anteisopentadecanoyl-phosphatidylserine decarboxylase (rxn10236_c0), EC 4.1.1.65
   2 H+ + Dianteisopentadecanoylphosphatidylserine <-> CO2 + Dianteisopentadecanoylphosphatidylethanolamine  (cytosol)
   Genes: EMTOL_RS08220

46. anteisopentadecanoyl-Diacylglycerol kinase (rxn10257_c0), EC 2.7.1.107
   ATP + 1,2-Dianteisopentadecanoyl-sn-glycerol <-> ADP + 1,2-dianteisopentadecanoyl-sn-glycerol 3-phosphate  (cytosol)
   Genes: EMTOL_RS02750

47. 12-methyl-tridecanoyl-ACP:[acyl-carrier-protein] transferase (rxn05455_c0), EC 2.3.1.0
   CoA + 2 H+ + 12-methyl-tridecanoyl-ACP <-> fa1coa + ACP  (cytosol)
   Genes: EMTOL_RS07890

48. isotetradecanoyl-1-acylglycerol-3-phosphate O-acyltransferase (rxn10216_c0), EC 2.3.1.51
   fa1coa + 1-isotetradecanoyl-sn-glycerol 3-phosphate -> CoA + H+ + 1,2-diisotetradecanoyl-sn-glycerol 3-phosphate  (cytosol)
   Genes: EMTOL_RS07885 and EMTOL_RS06190

49. isotetradecanoyl-phosphatidate cytidylyltransferase (rxn10222_c0), EC 2.7.7.41
   CTP + 1,2-diisotetradecanoyl-sn-glycerol 3-phosphate <-> PPi + H+ + CDP-1,2-diisotetradecanoylglycerol  (cytosol)
   Genes: EMTOL_RS13925

50. isotetradecanoyl-CDPdiacylglycerol-serine O-phosphatidyltransferase (rxn10228_c0), EC 2.7.8.8
   L-Serine + CDP-1,2-diisotetradecanoylglycerol -> CMP + 2 H+ + Diisotetradecanoylphosphatidylserine  (cytosol)
   Genes: EMTOL_RS11915

51. isotetradecanoyl-phosphatidylserine decarboxylase (rxn10234_c0), EC 4.1.1.65
   2 H+ + Diisotetradecanoylphosphatidylserine <-> CO2 + Diisotetradecanoylphosphatidylethanolamine  (cytosol)
   Genes: EMTOL_RS08220

52. isotetradecanoyl-Diacylglycerol kinase (rxn10255_c0), EC 2.7.1.107
   ATP + 1,2-Diisotetradecanoyl-sn-glycerol <-> ADP + 1,2-diisotetradecanoyl-sn-glycerol 3-phosphate  (cytosol)
   Genes: EMTOL_RS02750

53. isotetradecanoyl-glycerol-3-phosphate O-acyltransferase (rxn10207_c0), EC 2.3.1.15
   Glycerol-3-phosphate + fa1coa -> CoA + 1-isotetradecanoyl-sn-glycerol 3-phosphate  (cytosol)
   Genes: EMTOL_RS06365 and EMTOL_RS09785

54. 15-methyl-hexa-decanoyl-ACP:[acyl-carrier-protein] transferase (rxn05454_c0), EC 2.3.1.0
   CoA + 2 H+ + 15-methyl-hexa-decanoyl-ACP <-> fa11coa + ACP  (cytosol)
   Genes: EMTOL_RS07890

55. isoheptadecanoyl-glycerol-3-phosphate O-acyltransferase (rxn10205_c0), EC 2.3.1.15
   Glycerol-3-phosphate + fa11coa -> CoA + 1-isoheptadecanoyl-sn-glycerol 3-phosphate  (cytosol)
   Genes: EMTOL_RS06365 and EMTOL_RS09785

56. isoheptadecanoyl-1-acylglycerol-3-phosphate O-acyltransferase (rxn10214_c0), EC 2.3.1.51
   fa11coa + 1-isoheptadecanoyl-sn-glycerol 3-phosphate -> CoA + H+ + 1,2-diisoheptadecanoyl-sn-glycerol 3-phosphate  (cytosol)
   Genes: EMTOL_RS06190 and EMTOL_RS07885

57. isoheptadecanoyl-Diacylglycerol kinase (rxn10253_c0), EC 2.7.1.107
   ATP + 1,2-Diisoheptadecanoyl-sn-glycerol <-> ADP + 1,2-diisoheptadecanoyl-sn-glycerol 3-phosphate  (cytosol)
   Genes: EMTOL_RS02750

58. isoheptadecanoyl-phosphatidate cytidylyltransferase (rxn10220_c0), EC 2.7.7.41
   CTP + 1,2-diisoheptadecanoyl-sn-glycerol 3-phosphate <-> PPi + H+ + CDP-1,2-diisoheptadecanoylglycerol  (cytosol)
   Genes: EMTOL_RS13925

59. isoheptadecanoyl-CDPdiacylglycerol-serine O-phosphatidyltransferase (rxn10226_c0), EC 2.7.8.8
   L-Serine + CDP-1,2-diisoheptadecanoylglycerol -> CMP + 2 H+ + Diisoheptadecanoylphosphatidylserine  (cytosol)
   Genes: EMTOL_RS11915

60. isoheptadecanoyl-phosphatidylserine decarboxylase (rxn10232_c0), EC 4.1.1.65
   2 H+ + Diisoheptadecanoylphosphatidylserine <-> CO2 + Diisoheptadecanoylphosphatidylethanolamine  (cytosol)
   Genes: EMTOL_RS08220

61. isoheptadecanoyl-CDPdiacylglycerol:sn-glycerol-3-phosphate 3-phosphatidyltransferase (rxn10259_c0), EC 2.7.8.5
   Glycerol-3-phosphate + CDP-1,2-diisoheptadecanoylglycerol -> CMP + Diisoheptadecanoylphosphatidylglycerophosphate  (cytosol)

62. isoheptadecanoyl-Phosphatidylglycerophosphate phosphohydrolase (rxn10265_c0), EC 3.1.3.27
   H2O + Diisoheptadecanoylphosphatidylglycerophosphate -> Phosphate + H+ + Diisoheptadecanoylphosphatidylglycerol  (cytosol)

63. isoheptadecanoyl-cardiolipin synthase (rxn10337_c0)
   2 Diisoheptadecanoylphosphatidylglycerol -> Glycerol + Isoheptadecanoylcardiolipin (B. subtilis)  (cytosol)

64. 3-methylbutanoyl-CoA:[acyl-carrier-protein] transferase (rxn05383_c0), EC 2.3.1.0
   Isovaleryl-CoA + ACP <-> CoA + H+ + isovaleryl-ACP  (cytosol)
   Genes: EMTOL_RS07890

65. 3-methylbutanoyl-ACP:malonyl-[acyl-carrier-protein] C-acyltransferase (decarboxylating) (rxn05384_c0), EC 2.3.1.0
   Malonyl-acyl-carrierprotein- + isovaleryl-ACP -> CO2 + ACP + 5-methyl-3-oxo-hexanoyl-ACP  (cytosol)
   Genes: EMTOL_RS03285 and EMTOL_RS08080 and EMTOL_RS03300 and EMTOL_RS09780

66. [Acyl-carrier-protein] acetyltransferase (rxn12933_c0)
   Lauroyl-CoA + ACP -> CoA + Dodecanoyl-ACP  (cytosol)

67. 5-methyl-3-oxo-hexanoyl-ACP:NADP+ oxidoreductase (rxn05385_c0), EC 1.1.1.0
   NADPH + H+ + 5-methyl-3-oxo-hexanoyl-ACP <-> NADP + 5-methyl-3-hydroxy-hexanoyl-ACP  (cytosol)
   Genes: EMTOL_RS19415 and EMTOL_RS12980 and EMTOL_RS09140 and EMTOL_RS11555 and EMTOL_RS12975 and EMTOL_RS20785 and EMTOL_RS14585 and EMTOL_RS04860 and EMTOL_RS04090 and EMTOL_RS19805 and EMTOL_RS09415 and EMTOL_RS00990 and EMTOL_RS04350 and EMTOL_RS18985

68. 5-methyl-3-hydroxy-hexanoyl-ACP hydro-lyase (rxn05386_c0), EC 4.2.1.0
   5-methyl-3-hydroxy-hexanoyl-ACP -> H2O + 5-methyl-trans-hex-2-enoyl-ACP  (cytosol)

69. 5-methyl-trans-hex-2-enoyl-ACP:NAD+ oxidoreductase (A-specific) (rxn05439_c0), EC 1.3.1.0
   NADH + H+ + 5-methyl-trans-hex-2-enoyl-ACP -> NAD + 5-methyl-hexanoyl-ACP  (cytosol)
   Genes: EMTOL_RS07940

70. 5-methyl-hexanoyl-ACP:malonyl-[acyl-carrier-protein] C-acyltransferase (decarboxylating) (rxn05388_c0), EC 2.3.1.0
   Malonyl-acyl-carrierprotein- + 5-methyl-hexanoyl-ACP -> CO2 + ACP + 7-methyl-3-oxo-octanoyl-ACP  (cytosol)
   Genes: EMTOL_RS08080 and EMTOL_RS03285 and EMTOL_RS09780 and EMTOL_RS03300

71. 7-methyl-3-oxo-octanoyl-ACP:NADP+ oxidoreductase (rxn05389_c0), EC 1.1.1.0
   NADPH + H+ + 7-methyl-3-oxo-octanoyl-ACP <-> NADP + 7-methyl-3-hydroxy-octanoyl-ACP  (cytosol)
   Genes: EMTOL_RS19415 and EMTOL_RS12980 and EMTOL_RS11555 and EMTOL_RS12975 and EMTOL_RS20785 and EMTOL_RS19805 and EMTOL_RS04860 and EMTOL_RS04350 and EMTOL_RS04090 and EMTOL_RS09140 and EMTOL_RS09415 and EMTOL_RS00990 and EMTOL_RS14585 and EMTOL_RS18985

72. 7-methyl-3-hydroxy-octanoyl-ACP hydro-lyase (rxn05390_c0), EC 4.2.1.0
   7-methyl-3-hydroxy-octanoyl-ACP -> H2O + 7-methyl-trans-oct-2-enoyl-ACP  (cytosol)

73. 7-methyl-trans-oct-2-enoyl-ACP:NAD+ oxidoreductase (A-specific) (rxn05440_c0), EC 1.3.1.0
   NADH + H+ + 7-methyl-trans-oct-2-enoyl-ACP -> NAD + 7-methyl-octanoyl-ACP  (cytosol)
   Genes: EMTOL_RS07940

74. 7-methyl-octanoyl-ACP:malonyl-[acyl-carrier-protein] C-acyltransferase (decarboxylating) (rxn05392_c0), EC 2.3.1.0
   Malonyl-acyl-carrierprotein- + 7-methyl-octanoyl-ACP -> CO2 + ACP + 9-methyl-3-oxo-decanoyl-ACP  (cytosol)
   Genes: EMTOL_RS03285 and EMTOL_RS08080 and EMTOL_RS03300 and EMTOL_RS09780

75. 9-methyl-3-oxo-decanoyl-ACP:NADP+ oxidoreductase (rxn05393_c0), EC 1.1.1.0
   NADPH + H+ + 9-methyl-3-oxo-decanoyl-ACP <-> NADP + 9-methyl-3-hydroxy-decanoyl-ACP  (cytosol)
   Genes: EMTOL_RS19415 and EMTOL_RS12980 and EMTOL_RS09140 and EMTOL_RS11555 and EMTOL_RS12975 and EMTOL_RS20785 and EMTOL_RS04860 and EMTOL_RS04350 and EMTOL_RS04090 and EMTOL_RS19805 and EMTOL_RS09415 and EMTOL_RS00990 and EMTOL_RS14585 and EMTOL_RS18985

76. 9-methyl-3-hydroxy-decanoyl-ACP hydro-lyase (rxn05394_c0), EC 4.2.1.0
   9-methyl-3-hydroxy-decanoyl-ACP -> H2O + 9-methyl-trans-dec-2-enoyl-ACP  (cytosol)

77. 9-methyl-trans-dec-2-enoyl-ACP:NAD+ oxidoreductase (A-specific) (rxn05441_c0), EC 1.3.1.0
   NADH + H+ + 9-methyl-trans-dec-2-enoyl-ACP -> NAD + 9-methyl-decanoyl-ACP  (cytosol)
   Genes: EMTOL_RS07940

78. 9-methyl-decanoyl-ACP:malonyl-[acyl-carrier-protein] C-acyltransferase (decarboxylating) (rxn05396_c0), EC 2.3.1.0
   Malonyl-acyl-carrierprotein- + 9-methyl-decanoyl-ACP -> CO2 + ACP + 11-methyl-3-oxo-dodecanoyl-ACP  (cytosol)
   Genes: EMTOL_RS03285 and EMTOL_RS08080 and EMTOL_RS03300 and EMTOL_RS09780

79. 11-methyl-3-oxo-dodecanoyl-ACP:NADP+ oxidoreductase (rxn05397_c0), EC 1.1.1.0
   NADPH + H+ + 11-methyl-3-oxo-dodecanoyl-ACP <-> NADP + 11-methyl-3-hydroxy-dodecanoyl-ACP  (cytosol)
   Genes: EMTOL_RS19415 and EMTOL_RS12980 and EMTOL_RS11555 and EMTOL_RS12975 and EMTOL_RS20785 and EMTOL_RS14585 and EMTOL_RS19805 and EMTOL_RS04860 and EMTOL_RS04090 and EMTOL_RS09140 and EMTOL_RS09415 and EMTOL_RS00990 and EMTOL_RS04350 and EMTOL_RS18985

80. 11-methyl-3-hydroxy-dodecanoyl-ACP hydro-lyase (rxn05398_c0), EC 4.2.1.0
   11-methyl-3-hydroxy-dodecanoyl-ACP -> H2O + 11-methyl-trans-dodec-2-enoyl-ACP  (cytosol)

81. 11-methyl-trans-dodec-2-enoyl-ACP:NAD+ oxidoreductase (A-specific) (rxn05442_c0), EC 1.3.1.0
   NADH + H+ + 11-methyl-trans-dodec-2-enoyl-ACP -> NAD + 11-methyl-dodecanoyl-ACP  (cytosol)
   Genes: EMTOL_RS07940

82. 11-methyl-dodecanoyl-ACP:malonyl-[acyl-carrier-protein] C-acyltransferase (decarboxylating) (rxn05400_c0), EC 2.3.1.0
   Malonyl-acyl-carrierprotein- + 11-methyl-dodecanoyl-ACP -> CO2 + ACP + 13-methyl-3-oxo-tetra-decanoyl-ACP  (cytosol)
   Genes: EMTOL_RS03285 and EMTOL_RS08080 and EMTOL_RS03300 and EMTOL_RS09780

83. 13-methyl-3-oxo-tetra-decanoyl-ACP:NADP+ oxidoreductase (rxn05401_c0), EC 1.1.1.0
   NADPH + H+ + 13-methyl-3-oxo-tetra-decanoyl-ACP <-> NADP + 13-methyl-3-hydroxy-tetra-decanoyl-ACP  (cytosol)
   Genes: EMTOL_RS19415 and EMTOL_RS12980 and EMTOL_RS09140 and EMTOL_RS11555 and EMTOL_RS12975 and EMTOL_RS20785 and EMTOL_RS14585 and EMTOL_RS04860 and EMTOL_RS04090 and EMTOL_RS19805 and EMTOL_RS09415 and EMTOL_RS00990 and EMTOL_RS04350 and EMTOL_RS18985

84. 13-methyl-3-hydroxy-tetra-decanoyl-ACP hydro-lyase (rxn05402_c0), EC 4.2.1.0
   13-methyl-3-hydroxy-tetra-decanoyl-ACP -> H2O + 13-methyl-trans-tetra-dec-2-enoyl-ACP  (cytosol)

85. 13-methyl-trans-tetra-dec-2-enoyl-ACP:NAD+ oxidoreductase (A-specific) (rxn05443_c0), EC 1.3.1.0
   NADH + H+ + 13-methyl-trans-tetra-dec-2-enoyl-ACP -> NAD + 13-methyl-tetra-decanoyl-ACP  (cytosol)
   Genes: EMTOL_RS07940

86. 13-methyl-tetra-decanoyl-ACP:malonyl-[acyl-carrier-protein] C-acyltransferase (decarboxylating) (rxn05404_c0), EC 2.3.1.0
   Malonyl-acyl-carrierprotein- + 13-methyl-tetra-decanoyl-ACP -> CO2 + ACP + 15-methyl-3-oxo-hexa-decanoyl-ACP  (cytosol)
   Genes: EMTOL_RS08080 and EMTOL_RS03285 and EMTOL_RS09780 and EMTOL_RS03300

87. 15-methyl-3-oxo-hexa-decanoyl-ACP:NADP+ oxidoreductase (rxn05405_c0), EC 1.1.1.0
   NADPH + H+ + 15-methyl-3-oxo-hexa-decanoyl-ACP <-> NADP + 15-methyl-3-hydroxy-hexa-decanoyl-ACP  (cytosol)
   Genes: EMTOL_RS19415 and EMTOL_RS12980 and EMTOL_RS09140 and EMTOL_RS11555 and EMTOL_RS12975 and EMTOL_RS20785 and EMTOL_RS14585 and EMTOL_RS04860 and EMTOL_RS04090 and EMTOL_RS19805 and EMTOL_RS09415 and EMTOL_RS00990 and EMTOL_RS04350 and EMTOL_RS18985

88. 15-methyl-3-hydroxy-hexa-decanoyl-ACP hydro-lyase (rxn05406_c0), EC 4.2.1.0
   15-methyl-3-hydroxy-hexa-decanoyl-ACP -> H2O + 15-methyl-trans-hexa-dec-2-enoyl-ACP  (cytosol)

89. 15-methyl-trans-hexa-dec-2-enoyl-ACP:NAD+ oxidoreductase (A-specific) (rxn05444_c0), EC 1.3.1.0
   NADH + H+ + 15-methyl-trans-hexa-dec-2-enoyl-ACP -> NAD + 15-methyl-hexa-decanoyl-ACP  (cytosol)
   Genes: EMTOL_RS07940

90. 4-methyl-3-oxo-pentanoyl-ACP:NADP+ oxidoreductase (rxn05410_c0), EC 1.1.1.0
   NADPH + H+ + 4-methyl-3-oxo-pentanoyl-ACP <-> NADP + 4-methyl-3-hydroxy-pentanoyl-ACP  (cytosol)
   Genes: EMTOL_RS19415 and EMTOL_RS12980 and EMTOL_RS09140 and EMTOL_RS11555 and EMTOL_RS12975 and EMTOL_RS20785 and EMTOL_RS14585 and EMTOL_RS04860 and EMTOL_RS04090 and EMTOL_RS19805 and EMTOL_RS09415 and EMTOL_RS00990 and EMTOL_RS04350 and EMTOL_RS18985

91. 4-methyl-3-oxo-hexanoyl-ACP:NADP+ oxidoreductase (rxn05360_c0), EC 1.1.1.0
   NADPH + H+ + 4-methyl-3-oxo-hexanoyl-ACP <-> NADP + 4-methyl-3-hydroxy-hexanoyl-ACP  (cytosol)
   Genes: EMTOL_RS19415 and EMTOL_RS12980 and EMTOL_RS11555 and EMTOL_RS12975 and EMTOL_RS20785 and EMTOL_RS14585 and EMTOL_RS19805 and EMTOL_RS04860 and EMTOL_RS04090 and EMTOL_RS09140 and EMTOL_RS09415 and EMTOL_RS00990 and EMTOL_RS04350 and EMTOL_RS18985

92. 4-methyl-3-hydroxy-hexanoyl-ACP hydro-lyase (rxn05361_c0), EC 4.2.1.0
   4-methyl-3-hydroxy-hexanoyl-ACP -> H2O + 4-methyl-trans-hex-2-enoyl-ACP  (cytosol)

93. 4-methyl-trans-hex-2-enoyl-ACP:NAD+ oxidoreductase (A-specific) (rxn05433_c0), EC 1.3.1.0
   NADH + H+ + 4-methyl-trans-hex-2-enoyl-ACP -> NAD + 4-methyl-hexanoyl-ACP  (cytosol)
   Genes: EMTOL_RS07940

94. 4-methyl-hexanoyl-ACP:malonyl-[acyl-carrier-protein] C-acyltransferase (decarboxylating) (rxn05363_c0), EC 2.3.1.0
   Malonyl-acyl-carrierprotein- + 4-methyl-hexanoyl-ACP -> CO2 + ACP + 6-methyl-3-oxo-octanoyl-ACP  (cytosol)
   Genes: EMTOL_RS08080 and EMTOL_RS03285 and EMTOL_RS09780 and EMTOL_RS03300

95. 6-methyl-3-oxo-octanoyl-ACP:NADP+ oxidoreductase (rxn05364_c0), EC 1.1.1.0
   NADPH + H+ + 6-methyl-3-oxo-octanoyl-ACP <-> NADP + 6-methyl-3-hydroxy-octanoyl-ACP  (cytosol)
   Genes: EMTOL_RS19415 and EMTOL_RS12980 and EMTOL_RS11555 and EMTOL_RS12975 and EMTOL_RS20785 and EMTOL_RS19805 and EMTOL_RS04860 and EMTOL_RS04350 and EMTOL_RS04090 and EMTOL_RS09140 and EMTOL_RS09415 and EMTOL_RS00990 and EMTOL_RS14585 and EMTOL_RS18985

96. 6-methyl-3-hydroxy-octanoyl-ACP hydro-lyase (rxn05365_c0), EC 4.2.1.0
   6-methyl-3-hydroxy-octanoyl-ACP -> H2O + 6-methyl-trans-oct-2-enoyl-ACP  (cytosol)

97. 6-methyl-trans-oct-2-enoyl-ACP:NAD+ oxidoreductase (A-specific) (rxn05434_c0), EC 1.3.1.0
   NADH + H+ + 6-methyl-trans-oct-2-enoyl-ACP -> NAD + 6-methyl-octanoyl-ACP  (cytosol)
   Genes: EMTOL_RS07940

98. 6-methyl-octanoyl-ACP:malonyl-[acyl-carrier-protein] C-acyltransferase (decarboxylating) (rxn05367_c0), EC 2.3.1.0
   Malonyl-acyl-carrierprotein- + 6-methyl-octanoyl-ACP -> CO2 + ACP + 8-methyl-3-oxo-decanoyl-ACP  (cytosol)
   Genes: EMTOL_RS09780 and EMTOL_RS08080 and EMTOL_RS03285 and EMTOL_RS03300

99. 8-methyl-3-oxo-decanoyl-ACP:NADP+ oxidoreductase (rxn05368_c0), EC 1.1.1.0
   NADPH + H+ + 8-methyl-3-oxo-decanoyl-ACP <-> NADP + 8-methyl-3-hydroxy-decanoyl-ACP  (cytosol)
   Genes: EMTOL_RS19415 and EMTOL_RS12980 and EMTOL_RS09140 and EMTOL_RS11555 and EMTOL_RS12975 and EMTOL_RS20785 and EMTOL_RS14585 and EMTOL_RS04860 and EMTOL_RS04090 and EMTOL_RS19805 and EMTOL_RS09415 and EMTOL_RS00990 and EMTOL_RS04350 and EMTOL_RS18985

100. 8-methyl-3-hydroxy-decanoyl-ACP hydro-lyase (rxn05369_c0), EC 4.2.1.0
   8-methyl-3-hydroxy-decanoyl-ACP -> H2O + 8-methyl-trans-dec-2-enoyl-ACP  (cytosol)